# O-Antigen nucleotide sugar biosynthesis - Caloramator sp. E03
KEGG pathway cale00541
Organism: Caloramator sp. E03 (Prokaryotes > Bacteria > Clostridia > Caloramator)
The steps and any description are KEGG's general ones. This genome's genes are matched to them by orthology.
Class: Metabolism > Glycan biosynthesis and metabolism

UDP-ManNAc3NAcA biosynthesis, UDP-GlcNAc => UDP-ManNAc3NAcA (module M01035, partly present)
1. UDP-N-acetyl-alpha-D-glucosamine => UDP-N-acetyl-2-amino-2-deoxy-D-glucuronate. UDP-N-acetyl-alpha-D-glucosamine + 2 NAD+ + H2O <=> UDP-N-acetyl-2-amino-2-deoxy-D-glucuronate + 2 NADH + 2 H+ (R00421, EC 1.1.1.136). Catalysed by UDP-N-acetyl-D-glucosamine dehydrogenase: FDN13_03440.
2. UDP-N-acetyl-2-amino-2-deoxy-D-glucuronate => UDP-2-acetamido-2-deoxy-alpha-D-ribo-hex-3-uluronate. UDP-N-acetyl-2-amino-2-deoxy-D-glucuronate + NAD+ <=> UDP-2-acetamido-2-deoxy-alpha-D-ribo-hex-3-uluronate + NADH + H+ (R10140, EC 1.1.1.335). Catalysed by UDP-N-acetyl-2-amino-2-deoxyglucuronate dehydrogenase: FDN13_03435.
3. UDP-2-acetamido-2-deoxy-alpha-D-ribo-hex-3-uluronate => UDP-2-acetamido-3-amino-2,3-dideoxy-alpha-D-glucuronate. UDP-2-acetamido-2-deoxy-alpha-D-ribo-hex-3-uluronate + L-Glutamate <=> UDP-2-acetamido-3-amino-2,3-dideoxy-alpha-D-glucuronate + 2-Oxoglutarate (R10141, EC 2.6.1.98). Catalysed by UDP-2-acetamido-2-deoxy-ribo-hexuluronate aminotransferase: FDN13_07360.
4. UDP-2-acetamido-3-amino-2,3-dideoxy-alpha-D-glucuronate => UDP-2,3-diacetamido-2,3-dideoxy-alpha-D-glucuronate. Acetyl-CoA + UDP-2-acetamido-3-amino-2,3-dideoxy-alpha-D-glucuronate <=> CoA + UDP-2,3-diacetamido-2,3-dideoxy-alpha-D-glucuronate (R10100, EC 2.3.1.201). Catalysed by UDP-2-acetamido-3-amino-2,3-dideoxy-glucuronate N-acetyltransferase: FDN13_03430.
5. UDP-2,3-diacetamido-2,3-dideoxy-alpha-D-glucuronate => UDP-2,3-diacetamido-2,3-dideoxy-alpha-D-mannuronate. Reaction R09600. No gene is listed for this step.

Further reactions
- dTDP-4-dehydro-beta-L-rhamnose => dTDP-L-rhamnose. dTDP-L-rhamnose + NADP+ <=> dTDP-4-dehydro-beta-L-rhamnose + NADPH + H+ (R02777, EC 1.1.1.133). Catalysed by dTDP-4-dehydrorhamnose reductase: FDN13_05180, FDN13_05205.
- GDP-4-dehydro-6-deoxy-D-mannose => GDP-4-amino-4,6-dideoxy-alpha-D-mannose. GDP-4-amino-4,6-dideoxy-alpha-D-mannose + 2-Oxoglutarate <=> GDP-4-dehydro-6-deoxy-D-mannose + L-Glutamate (R10460, EC 2.6.1.102). Catalysed by perosamine synthetase: FDN13_00860.
- UDP-N-acetyl-alpha-D-glucosamine <=> UDP-N-acetyl-D-mannosamine (R00420, EC 5.1.3.14). Catalysed by UDP-N-acetylglucosamine 2-epimerase (non-hydrolysing): FDN13_06465.
- D-Mannose 1-phosphate <=> GDP-mannose. GTP + D-Mannose 1-phosphate <=> Diphosphate + GDP-mannose (R00885, EC 2.7.7.13). Catalysed by mannose-1-phosphate guanylyltransferase: FDN13_06760.
- D-Glucose 1-phosphate <=> UDP-glucose. UTP + D-Glucose 1-phosphate <=> Diphosphate + UDP-glucose (R00289, EC 2.7.7.9). Catalysed by UTP--glucose-1-phosphate uridylyltransferase: galU (FDN13_03820).
- N-Acetyl-alpha-D-glucosamine 1-phosphate => UDP-N-acetyl-alpha-D-glucosamine. UTP + N-Acetyl-alpha-D-glucosamine 1-phosphate <=> Diphosphate + UDP-N-acetyl-alpha-D-glucosamine (R00416, EC 2.7.7.23). Catalysed by bifunctional UDP-N-acetylglucosamine pyrophosphorylase / glucosamine-1-phosphate N-acetyltransferase: glmU (FDN13_08520).

Other genes on the map
- galE (FDN13_09505): UDP-glucose 4-epimerase GalE [K01784; EC 5.1.3.2]
- glf (FDN13_13825): UDP-galactopyranose mutase [K01854; EC 5.4.99.9]
- FDN13_04070: class I mannose-6-phosphate isomerase [K01809; EC 5.3.1.8]
